Organism: Sulfitobacter sabulilitoris. Proteins placed by automatic annotation (unreviewed entries).

Sub-pathway: 3-deoxy-D-manno-octulosonate from D-ribulose 5-phosphate
Step 2 of 3: 3-deoxy-8-phosphooctulonate synthase (EC 2.5.1.55). Genes: kdsA (FDT80_12855, A0A5S3PCQ7)
  D-arabinose 5-phosphate + phosphoenolpyruvate + H2O = 3-deoxy-alpha-D-manno-2-octulosonate-8-phosphate + phosphate [RHEA:14053]

Pathway: 3-deoxy-D-manno-octulosonate biosynthesis (carbohydrate biosynthesis) in Sulfitobacter sabulilitoris.
